Biosynthesis of various antibiotics - Methyloradius palustris
KEGG pathway mpau00998
Organism: Methyloradius palustris (Prokaryotes > Bacteria > Betaproteobacteria > Methyloradius)
Derived from the reference map by orthology, which does not show that the pathway is active here.
Only part of this genome's gene assignments is listed here.
Class: Metabolism > Biosynthesis of other secondary metabolites

[Reactions]
- Anthraniloyl-CoA => 2-Methylquinolin-4-ol. Anthraniloyl-CoA + 2 Malonyl-CoA <=> 2-Methylquinolin-4-ol + 3 CO2 + 3 CoA (R12049, EC 2.3.1.-). Catalysed by acyl carrier protein: acpP_1 (ZMTM_13200), acpC (ZMTM_13910), acpP_2 (ZMTM_23900).
